Organism: Trichophyton equinum CBS 127.97. Proteins placed by automatic annotation (unreviewed entries).

Other members. Genes: TEQG_08465 (F2Q5W3)

Pathway: protein neddylation (protein modification) in Trichophyton equinum CBS 127.97.
